# Protein homeostasis > protein quality control > plastidial Hsp70 chaperone system > nucleotide exchange factor (CGE)

Organism: Chlamydomonas reinhardtii
Source: MapMan bin assignment (PLAZA 5.0)

Genes assigned to this bin (2):
- CHLRE_07g341600v5 (uncharacterized protein)
- CHLRE_14g632000v5 (uncharacterized protein)

Identifier: 19.1.4.3
Parent bin: Protein homeostasis > protein quality control > plastidial Hsp70 chaperone system
